AMP biosynthesis via salvage pathway in Cedecea lapagei

Class: Purine metabolism. Proteins placed by automatic annotation (unreviewed entries).

Sub-pathway: AMP from ADP
Step 1 of 1: adenylate kinase (EC 2.7.4.3). Genes: adk (NCTC11466_01083, A0A3S4MDN2)
  AMP + ATP = 2 ADP [RHEA:12973]

Sub-pathway: AMP from adenine
Step 1 of 1: adenine phosphoribosyltransferase (EC 2.4.2.7). Genes: apt (NCTC11466_01063, A0A447UYX5)
  AMP + diphosphate = 5-phospho-alpha-D-ribose 1-diphosphate + adenine [RHEA:16609]
